L-methionine biosynthesis via de novo pathway in Helianthus annuus

Class: Amino-acid biosynthesis. Proteins placed by automatic annotation (unreviewed entries).

Sub-pathway: L-homoserine from L-aspartate
Step 1 of 3: aspartate kinase (EC 2.7.2.4). Genes: AK3 (HannXRQ_Chr17g0550991, A0A251RPM3), AK (HannXRQ_Chr07g0198021, A0A251UCN6)
  L-aspartate + ATP = 4-phospho-L-aspartate + ADP [RHEA:23776]
Step 1 of 3: aspartate kinase (EC 2.7.2.4); homoserine dehydrogenase (EC 1.1.1.3). Genes: HannXRQ_Chr09g0269231 (A0A251TYL4), AKH (HannXRQ_Chr02g0051121, A0A251VI07)
  L-aspartate + ATP = 4-phospho-L-aspartate + ADP [RHEA:23776]
  L-homoserine + NADP(+) = L-aspartate 4-semialdehyde + NADPH + H(+) [RHEA:15761]
Step 2 of 3: aspartate-semialdehyde dehydrogenase (EC 1.2.1.11). Genes: HannXRQ_Chr12g0364941 (A0A251T1Y0)
  L-aspartate 4-semialdehyde + phosphate + NADP(+) = 4-phospho-L-aspartate + NADPH + H(+) [RHEA:24284]
Step 3 of 3: homoserine dehydrogenase (EC 1.1.1.3). Genes: HannXRQ_Chr10g0300731 (A0A251TKF3), HannXRQ_Chr03g0084001 (A0A251V9A8)
  L-homoserine + NADP(+) = L-aspartate 4-semialdehyde + NADPH + H(+) [RHEA:15761]

Sub-pathway: L-methionine from L-homocysteine (MetE route)
Step 1 of 1: 5-methyltetrahydropteroyltriglutamate--homocysteine S-methyltransferase (EC 2.1.1.14). Genes: METE2 (HannXRQ_Chr14g0453101, A0A251SNP4), HannXRQ_Chr13g0398861 (A0A251SRH7), HannXRQ_Chr07g0197131 (A0A251UD42)
  5-methyltetrahydropteroyltri-L-glutamate + L-homocysteine = tetrahydropteroyltri-L-glutamate + L-methionine [RHEA:21196]
